One subsystem of EMBL GEMs Jannaschia helgolandensis DSM 14858, a genome-scale metabolic model of Jannaschia helgolandensis DSM 14858: 108 reactions and 19 genes.
The model file names no subsystems; reactions are grouped by the subsystem or pathway that their identifiers have in BiGG, VMH, KEGG or MetaCyc, so a group may be only a fragment of its pathway.

reaction | equation | compartment | EC | gene rule | PMID
2-acyl-glycerophospho-ethanolamine acyltransferase (n-C12:0) | 2-Acyl-sn-glycero-3-phosphoethanolamine (n-C12:0) + ATP + Dodecanoate (n-C12:0) → AMP + Phosphatidylethanolamine (didodecanoyl, n-C12:0) + Diphosphate | cytosol | - | BMY38_RS02130 or BMY38_RS14160 | -
2-acyl-glycerophospho-ethanolamine acyltransferase (n-C14:0) | 2-Acyl-sn-glycero-3-phosphoethanolamine (n-C14:0) + ATP + Tetradecanoate (n-C14:0) → AMP + Phosphatidylethanolamine (ditetradecanoyl, n-C14:0) + Diphosphate | cytosol | - | BMY38_RS02130 or BMY38_RS14160 | -
2-acyl-glycerophospho-ethanolamine acyltransferase (n-C16:1) | 2-Acyl-sn-glycero-3-phosphoethanolamine (n-C16:1) + ATP + Hexadecenoate (n-C16:1) → AMP + Phosphatidylethanolamine (dihexadec-9enoyl, n-C16:1) + Diphosphate | cytosol | - | BMY38_RS02130 or BMY38_RS14160 | -
2-acyl-glycerophospho-ethanolamine acyltransferase (n-C18:1) | 2-Acyl-sn-glycero-3-phosphoethanolamine (n-C18:1) + ATP + Octadecenoate (n-C18:1) → AMP + Phosphatidylethanolamine (dioctadec-11-enoyl, n-C18:1) + Diphosphate | cytosol | - | BMY38_RS02130 or BMY38_RS14160 | -
Acyl-(acyl carrier protein):phosphate acyltransferase (C12:0) | Dodecanoyl-ACP (n-C12:0ACP) + H+ + Phosphate → Acyl carrier protein + Dodecanoly-phosphate (n-C12:0) | cytosol | - | plsX or (BMY38_RS11465 and plsX) | -
Acyl-phosphate:glycerol-3-phosphate acyltransferase (C12:0) | Dodecanoly-phosphate (n-C12:0) + Glycerol 3-phosphate → 1-dodecanoyl-sn-glycerol 3-phosphate + H+ + Phosphate | cytosol | - | plsY | -
1-tetradecanoyl-sn-glycerol 3-phosphate O-acyltransferase (n-C12:0) | 1-dodecanoyl-sn-glycerol 3-phosphate + Dodecanoyl-ACP (n-C12:0ACP) → Acyl carrier protein + 1,2-didodecanoyl-sn-glycerol 3-phosphate | cytosol | 2.3.1.51 | BMY38_RS02130 | -
CDP-diacylglycerol synthetase (n-C12:0) | CTP + H+ + 1,2-didodecanoyl-sn-glycerol 3-phosphate → CDP-1,2-didodecanoylglycerol + Diphosphate | cytosol | 2.7.7.41 | BMY38_RS02125 or BMY38_RS15905 | -
Phosphatidylglycerol synthase (n-C12:0) | CDP-1,2-didodecanoylglycerol + Glycerol 3-phosphate → CMP + H+ + Phosphatidylglycerophosphate (didodecanoyl, n-C12:0) | cytosol | 2.7.8.5 | pgsA | -
Phosphatidylglycerol phosphate phosphatase (n-C14:0) | H2O + Phosphatidylglycerophosphate (didodecanoyl, n-C12:0) → Phosphatidylglycerol (didodecanoyl, n-C12:0) + Phosphate | cytosol | 3.1.3.27 | BMY38_RS18375 | -
Acyl-(acyl carrier protein):phosphate acyltransferase (C14:0) | H+ + Myristoyl-ACP (n-C14:0ACP) + Phosphate → Acyl carrier protein + Tetradecanoyl-phosphate (n-C14:0) | cytosol | - | plsX or (BMY38_RS11465 and plsX) | -
Acyl-phosphate:glycerol-3-phosphate acyltransferase (C14:0) | Glycerol 3-phosphate + Tetradecanoyl-phosphate (n-C14:0) → 1-tetradecanoyl-sn-glycerol 3-phosphate + H+ + Phosphate | cytosol | - | plsY | -
1-tetradecanoyl-sn-glycerol 3-phosphate O-acyltransferase (n-C14:0) | 1-tetradecanoyl-sn-glycerol 3-phosphate + Myristoyl-ACP (n-C14:0ACP) → Acyl carrier protein + 1,2-ditetradecanoyl-sn-glycerol 3-phosphate | cytosol | 2.3.1.51 | BMY38_RS02130 | -
CDP-diacylglycerol synthetase (n-C14:0) | CTP + H+ + 1,2-ditetradecanoyl-sn-glycerol 3-phosphate → CDP-1,2-ditetradecanoylglycerol + Diphosphate | cytosol | 2.7.7.41 | BMY38_RS02125 or BMY38_RS15905 | -
Phosphatidylglycerol synthase (n-C14:0) | CDP-1,2-ditetradecanoylglycerol + Glycerol 3-phosphate → CMP + H+ + Phosphatidylglycerophosphate (ditetradecanoyl, n-C14:0) | cytosol | - | pgsA | -
Phosphatidylglycerol phosphate phosphatase (n-C14:0) | H2O + Phosphatidylglycerophosphate (ditetradecanoyl, n-C14:0) → Phosphatidylglycerol (ditetradecanoyl, n-C14:0) + Phosphate | cytosol | - | BMY38_RS18375 | -
Acyl-(acyl carrier protein):phosphate acyltransferase (C14:1) | H+ + Phosphate + Cis-tetradec-7-enoyl-[acyl-carrier protein] (n-C14:1) → Acyl carrier protein + Tetradecanoyl-phosphate (n-C14:1) | cytosol | - | plsX or (BMY38_RS11465 and plsX) | -
Acyl-phosphate:glycerol-3-phosphate acyltransferase (C14:1) | Glycerol 3-phosphate + Tetradecanoyl-phosphate (n-C14:1) → 1-tetradec-7-enoyl-sn-glycerol 3-phosphate + H+ + Phosphate | cytosol | - | plsY | -
1-tetradec-7-enoyl-sn-glycerol 3-phosphate O-acyltransferase (n-C14:1) | 1-tetradec-7-enoyl-sn-glycerol 3-phosphate + Cis-tetradec-7-enoyl-[acyl-carrier protein] (n-C14:1) → Acyl carrier protein + 1,2-ditetradec-7-enoyl-sn-glycerol 3-phosphate | cytosol | 2.3.1.51 | BMY38_RS02130 | -
CDP-diacylglycerol synthetase (n-C14:1) | CTP + H+ + 1,2-ditetradec-7-enoyl-sn-glycerol 3-phosphate → CDP-1,2-ditetradec-7-enoylglycerol + Diphosphate | cytosol | 2.7.7.41 | BMY38_RS02125 or BMY38_RS15905 | -
Phosphatidylglycerol synthase (n-C14:1) | CDP-1,2-ditetradec-7-enoylglycerol + Glycerol 3-phosphate → CMP + H+ + Phosphatidylglycerophosphate (ditetradec-7-enoyl, n-C14:1) | cytosol | - | pgsA | -
Phosphatidylglycerol phosphate phosphatase (n-C14:1) | H2O + Phosphatidylglycerophosphate (ditetradec-7-enoyl, n-C14:1) → Phosphatidylglycerol (ditetradec-7-enoyl, n-C14:1) + Phosphate | cytosol | - | BMY38_RS18375 | -
Phosphatidylserine syntase (n-C14:1) | CDP-1,2-ditetradec-7-enoylglycerol + L-Serine → CMP + H+ + Phosphatidylserine (ditetradec-7-enoyl, n-C14:1) | cytosol | - | pssA | -
Phosphatidylserine decarboxylase (n-C14:1) | H+ + Phosphatidylserine (ditetradec-7-enoyl, n-C14:1) → CO2 + Phosphatidylethanolamine (ditetradec-7-enoyl, n-C14:1) | cytosol | - | - | -
Acyl-(acyl carrier protein):phosphate acyltransferase (C16:0) | H+ + Palmitoyl-ACP (n-C16:0ACP) + Phosphate → Acyl carrier protein + Hexadecanoyl-phosphate (n-C16:0) | cytosol | - | plsX or (BMY38_RS11465 and plsX) | -
Acyl-phosphate:glycerol-3-phosphate acyltransferase (C16:0) | Glycerol 3-phosphate + Hexadecanoyl-phosphate (n-C16:0) → 1-hexadecanoyl-sn-glycerol 3-phosphate + H+ + Phosphate | cytosol | - | plsY | -
1-hexadecanoyl-sn-glycerol 3-phosphate O-acyltransferase (n-C16:0) | 1-hexadecanoyl-sn-glycerol 3-phosphate + Palmitoyl-ACP (n-C16:0ACP) → Acyl carrier protein + 1,2-dihexadecanoyl-sn-glycerol 3-phosphate | cytosol | 2.3.1.51 | BMY38_RS02130 | -
CDP-diacylglycerol synthetase (n-C16:0) | CTP + H+ + 1,2-dihexadecanoyl-sn-glycerol 3-phosphate → CDP-1,2-dihexadecanoylglycerol + Diphosphate | cytosol | 2.7.7.41 | BMY38_RS02125 or BMY38_RS15905 | -
Phosphatidylglycerol synthase (n-C16:0) | CDP-1,2-dihexadecanoylglycerol + Glycerol 3-phosphate → CMP + H+ + Phosphatidylglycerophosphate (dihexadecanoyl, n-C16:0) | cytosol | 2.7.8.5 | pgsA | -
Phosphatidylglycerol phosphate phosphatase (n-C16:0) | H2O + Phosphatidylglycerophosphate (dihexadecanoyl, n-C16:0) → Phosphatidylglycerol (dihexadecanoyl, n-C16:0) + Phosphate | cytosol | 3.1.3.27 | BMY38_RS18375 | -
Phosphatidylserine syntase (n-C16:0) | CDP-1,2-dihexadecanoylglycerol + L-Serine → CMP + H+ + Phosphatidylserine (dihexadecanoyl, n-C16:0) | cytosol | 2.7.8.8 | pssA | -
Phosphatidylserine decarboxylase (n-C16:0) | H+ + Phosphatidylserine (dihexadecanoyl, n-C16:0) → CO2 + Phosphatidylethanolamine (dihexadecanoyl, n-C16:0) | cytosol | 4.1.1.65 | BMY38_RS05990 | -
Acyl-(acyl carrier protein):phosphate acyltransferase (C16:1) | H+ + Cis-hexadec-9-enoyl-[acyl-carrier protein] (n-C16:1) + Phosphate → Acyl carrier protein + Hexadecanoyl-phosphate (n-C16:1) | cytosol | - | plsX or (BMY38_RS11465 and plsX) | -
Acyl-phosphate:glycerol-3-phosphate acyltransferase (C16:1) | Glycerol 3-phosphate + Hexadecanoyl-phosphate (n-C16:1) → 1-hexadec-9-enoyl-sn-glycerol 3-phosphate + H+ + Phosphate | cytosol | - | plsY | -
1-hexadec-7-enoyl-sn-glycerol 3-phosphate O-acyltransferase (n-C16:1) | 1-hexadec-9-enoyl-sn-glycerol 3-phosphate + Cis-hexadec-9-enoyl-[acyl-carrier protein] (n-C16:1) → Acyl carrier protein + 1,2-dihexadec-9-enoyl-sn-glycerol 3-phosphate | cytosol | 2.3.1.51 | BMY38_RS02130 | -
CDP-diacylglycerol synthetase (n-C16:1) | CTP + H+ + 1,2-dihexadec-9-enoyl-sn-glycerol 3-phosphate → CDP-1,2-dihexadec-9-enoylglycerol + Diphosphate | cytosol | 2.7.7.41 | BMY38_RS02125 or BMY38_RS15905 | -
Phosphatidylglycerol synthase (n-C16:1) | CDP-1,2-dihexadec-9-enoylglycerol + Glycerol 3-phosphate → CMP + H+ + Phosphatidylglycerophosphate (dihexadec-9-enoyl, n-C16:1) | cytosol | 2.7.8.5 | pgsA | -
Phosphatidylglycerol phosphate phosphatase (n-C16:1) | H2O + Phosphatidylglycerophosphate (dihexadec-9-enoyl, n-C16:1) → Phosphatidylglycerol (dihexadec-9-enoyl, n-C16:1) + Phosphate | cytosol | 3.1.3.27 | BMY38_RS18375 | -
Acyl-(acyl carrier protein):phosphate acyltransferase (C18:0) | H+ + Octadecanoyl-ACP (n-C18:0ACP) + Phosphate → Acyl carrier protein + Octadecanoyl-phosphate (n-C18:0) | cytosol | - | plsX or (BMY38_RS11465 and plsX) | -
Acyl-phosphate:glycerol-3-phosphate acyltransferase (C18:0) | Glycerol 3-phosphate + Octadecanoyl-phosphate (n-C18:0) → 1-octadecanoyl-sn-glycerol 3-phosphate + H+ + Phosphate | cytosol | - | plsY | -
1-octadecanoyl-sn-glycerol 3-phosphate O-acyltransferase (n-C18:0) | 1-octadecanoyl-sn-glycerol 3-phosphate + Octadecanoyl-ACP (n-C18:0ACP) → Acyl carrier protein + 1,2-dioctadecanoyl-sn-glycerol 3-phosphate | cytosol | 2.3.1.51 | BMY38_RS02130 | -
CDP-diacylglycerol synthetase (n-C18:0) | CTP + H+ + 1,2-dioctadecanoyl-sn-glycerol 3-phosphate → CDP-1,2-dioctadecanoylglycerol + Diphosphate | cytosol | 2.7.7.41 | BMY38_RS02125 or BMY38_RS15905 | -
Phosphatidylglycerol synthase (n-C18:0) | CDP-1,2-dioctadecanoylglycerol + Glycerol 3-phosphate → CMP + H+ + Phosphatidylglycerophosphate (dioctadecanoyl, n-C18:0) | cytosol | 2.7.8.5 | pgsA | -
Phosphatidylglycerol phosphate phosphatase (n-C18:0) | H2O + Phosphatidylglycerophosphate (dioctadecanoyl, n-C18:0) → Phosphatidylglycerol (dioctadecanoyl, n-C18:0) + Phosphate | cytosol | 3.1.3.27 | BMY38_RS18375 | -
Phosphatidylserine syntase (n-C18:0) | CDP-1,2-dioctadecanoylglycerol + L-Serine → CMP + H+ + Phosphatidylserine (dioctadecanoyl, n-C18:0) | cytosol | 2.7.8.8 | pssA | -
Phosphatidylserine decarboxylase (n-C18:0) | H+ + Phosphatidylserine (dioctadecanoyl, n-C18:0) → CO2 + Phosphatidylethanolamine (dioctadecanoyl, n-C18:0) | cytosol | 4.1.1.65 | BMY38_RS05990 | -
Acyl-(acyl carrier protein):phosphate acyltransferase (C18:1) | H+ + Cis-octadec-11-enoyl-[acyl-carrier protein] (n-C18:1) + Phosphate → Acyl carrier protein + Octadecanoyl-phosphate (n-C18:1) | cytosol | - | plsX or (BMY38_RS11465 and plsX) | -
Acyl-phosphate:glycerol-3-phosphate acyltransferase (C18:1) | Glycerol 3-phosphate + Octadecanoyl-phosphate (n-C18:1) → 1-octadec-11-enoyl-sn-glycerol 3-phosphate + H+ + Phosphate | cytosol | - | plsY | -
1-octadec-7-enoyl-sn-glycerol 3-phosphate O-acyltransferase (n-C18:1) | 1-octadec-11-enoyl-sn-glycerol 3-phosphate + Cis-octadec-11-enoyl-[acyl-carrier protein] (n-C18:1) → Acyl carrier protein + 1,2-dioctadec-11-enoyl-sn-glycerol 3-phosphate | cytosol | 2.3.1.51 | BMY38_RS02130 | -
CDP-diacylglycerol synthetase (n-C18:1) | CTP + H+ + 1,2-dioctadec-11-enoyl-sn-glycerol 3-phosphate → CDP-1,2-dioctadec-11-enoylglycerol + Diphosphate | cytosol | 2.7.7.41 | BMY38_RS02125 or BMY38_RS15905 | -
Phosphatidylglycerol synthase (n-C18:1) | CDP-1,2-dioctadec-11-enoylglycerol + Glycerol 3-phosphate → CMP + H+ + Phosphatidylglycerophosphate (dioctadec-11-enoyl, n-C18:1) | cytosol | 2.7.8.5 | pgsA | -
Phosphatidylglycerol phosphate phosphatase (n-C18:1) | H2O + Phosphatidylglycerophosphate (dioctadec-11-enoyl, n-C18:1) → Phosphatidylglycerol (dioctadec-11-enoyl, n-C18:1) + Phosphate | cytosol | 3.1.3.27 | BMY38_RS18375 | -
Glycerophosphodiester phosphodiesterase (Glycerophosphoglycerol) | Glycerophosphoglycerol + H2O → Glycerol + Glycerol 3-phosphate + H+ | cytosol | 3.1.4.46 | BMY38_RS01130 | -
Glycerol-3-phosphate acyltransferase (C12:0) | Dodecanoyl-ACP (n-C12:0ACP) + Glycerol 3-phosphate → 1-dodecanoyl-sn-glycerol 3-phosphate + Acyl carrier protein | cytosol | 2.3.1.15 | BMY38_RS04610 or plsX | -
Glycerol-3-phosphate acyltransferase (C14:0) | Glycerol 3-phosphate + Myristoyl-ACP (n-C14:0ACP) → 1-tetradecanoyl-sn-glycerol 3-phosphate + Acyl carrier protein | cytosol | 2.3.1.15 | plsX | -
Glycerol-3-phosphate acyltransferase (C16:0) | Glycerol 3-phosphate + Palmitoyl-ACP (n-C16:0ACP) → 1-hexadecanoyl-sn-glycerol 3-phosphate + Acyl carrier protein | cytosol | 2.3.1.15 | BMY38_RS04610 or plsX | -
Glycerol-3-phosphate acyltransferase (C16:1) | Glycerol 3-phosphate + Cis-hexadec-9-enoyl-[acyl-carrier protein] (n-C16:1) → 1-hexadec-9-enoyl-sn-glycerol 3-phosphate + Acyl carrier protein | cytosol | 2.3.1.15 | BMY38_RS04610 or plsX | -
Glycerol-3-phosphate acyltransferase (C18:0) | Glycerol 3-phosphate + Octadecanoyl-ACP (n-C18:0ACP) → 1-octadecanoyl-sn-glycerol 3-phosphate + Acyl carrier protein | cytosol | 2.3.1.15 | BMY38_RS04610 or plsX | -
Glycerol-3-phosphate acyltransferase (C18:1) | Glycerol 3-phosphate + Cis-octadec-11-enoyl-[acyl-carrier protein] (n-C18:1) → 1-octadec-11-enoyl-sn-glycerol 3-phosphate + Acyl carrier protein | cytosol | 2.3.1.15 | BMY38_RS04610 or plsX | -
Glycerol-3-phosphate dehydrogenase (NAD) | Glycerol 3-phosphate + NAD+ ⇌ Dihydroxyacetone phosphate + H+ + NADH | cytosol | 1.1.1.94 | BMY38_RS04215 | -
Lysophospholipase L2 (2-acylglycerophosphoethanolamine, n-C14:1) | 2-Acyl-sn-glycero-3-phosphoethanolamine (n-C14:1) + H2O → Sn-Glycero-3-phosphoethanolamine + H+ + Tetradecenoate (n-C14:1) | cytosol | - | WP_092762699.1 | -
Glycerophosphodiester phosphodiesterase (Glycerophosphoethanolamine) | Sn-Glycero-3-phosphoethanolamine + H2O → Ethanolamine + Glycerol 3-phosphate + H+ | cytosol | 3.1.4.46 | BMY38_RS01130 or BMY38_RS10000 | -
2-acyl-glycerophospho-ethanolamine acyltransferase (n-C14:1) | 2-Acyl-sn-glycero-3-phosphoethanolamine (n-C14:1) + ATP + Tetradecenoate (n-C14:1) → AMP + Phosphatidylethanolamine (ditetradec-7-enoyl, n-C14:1) + Diphosphate | cytosol | - | BMY38_RS02130 or BMY38_RS14160 | -
Phosphatidylglycerol phosphate phosphatase (periplasm, n-C14:0) | H2O + Phosphatidylglycerophosphate (didodecanoyl, n-C12:0) → Phosphatidylglycerol (didodecanoyl, n-C12:0) + Phosphate | periplasm | 3.1.3.27 | BMY38_RS18375 | -
Cardiolipin synthase (periplasmic, n-C12:0) | 2 Phosphatidylglycerol (didodecanoyl, n-C12:0) ⇌ Cardiolipin (tetradodecanoyl, n-C12:0) + Glycerol | periplasm | - | BMY38_RS08815 or BMY38_RS17640 | -
Cardiolipin hydrolase (periplasm, n-C12:0) | Cardiolipin (tetradodecanoyl, n-C12:0) + H2O → H+ + 1,2-didodecanoyl-sn-glycerol 3-phosphate + Phosphatidylglycerol (didodecanoyl, n-C12:0) | periplasm | - | - | -
Phospholipase A2 (phosphatidate, n-C12:0) (periplasm) | H2O + 1,2-didodecanoyl-sn-glycerol 3-phosphate → 1-dodecanoyl-sn-glycerol 3-phosphate + Dodecanoate (n-C12:0) + H+ | periplasm | 3.1.1.4 | - | -
Lysophospholipase L1 (2-acylglycerophosphotidate, n-C12:0) (periplasm) | 1-dodecanoyl-sn-glycerol 3-phosphate + H2O → Dodecanoate (n-C12:0) + Glycerol 3-phosphate + H+ | periplasm | 3.1.1.5 | BMY38_RS16365 | -
Cardiolipin synthase (periplasmic, n-C14:0) | 2 Phosphatidylglycerol (ditetradecanoyl, n-C14:0) ⇌ Cardiolipin (tetratetradecanoyl, n-C14:0) + Glycerol | periplasm | - | BMY38_RS08815 or BMY38_RS17640 | -
Cardiolipin hydrolase (periplasm, n-C14:0) | Cardiolipin (tetratetradecanoyl, n-C14:0) + H2O → H+ + 1,2-ditetradecanoyl-sn-glycerol 3-phosphate + Phosphatidylglycerol (ditetradecanoyl, n-C14:0) | periplasm | - | - | -
Phospholipase A2 (phosphatidate, n-C14:0) (periplasm) | H2O + 1,2-ditetradecanoyl-sn-glycerol 3-phosphate → 1-tetradecanoyl-sn-glycerol 3-phosphate + H+ + Tetradecanoate (n-C14:0) | periplasm | 3.1.1.4 | - | -
Lysophospholipase L1 (2-acylglycerophosphotidate, n-C14:0) (periplasm) | 1-tetradecanoyl-sn-glycerol 3-phosphate + H2O → Glycerol 3-phosphate + H+ + Tetradecanoate (n-C14:0) | periplasm | 3.1.1.5 | BMY38_RS16365 | -
Cardiolipin synthase (periplasmic, n-C14:1) | 2 Phosphatidylglycerol (ditetradec-7-enoyl, n-C14:1) ⇌ Cardiolipin (tetratetradec-7-enoyl, n-C14:1) + Glycerol | periplasm | - | BMY38_RS08815 or BMY38_RS17640 | -
Cardiolipin hydrolase (periplasm, n-C14:1) | Cardiolipin (tetratetradec-7-enoyl, n-C14:1) + H2O → H+ + 1,2-ditetradec-7-enoyl-sn-glycerol 3-phosphate + Phosphatidylglycerol (ditetradec-7-enoyl, n-C14:1) | periplasm | - | - | -
Phospholipase A2 (phosphatidate, n-C14:1) (periplasm) | H2O + 1,2-ditetradec-7-enoyl-sn-glycerol 3-phosphate → 1-tetradec-7-enoyl-sn-glycerol 3-phosphate + H+ + Tetradecenoate (n-C14:1) | periplasm | 3.1.1.4 | - | -
Lysophospholipase L1 (2-acylglycerophosphotidate, n-C14:1) (periplasm) | 1-tetradec-7-enoyl-sn-glycerol 3-phosphate + H2O → Glycerol 3-phosphate + H+ + Tetradecenoate (n-C14:1) | periplasm | 3.1.1.5 | BMY38_RS16365 | -
Cardiolipin synthase (periplasmic, n-C16:0) | 2 Phosphatidylglycerol (dihexadecanoyl, n-C16:0) ⇌ Cardiolipin (tetrahexadecanoyl, n-C16:0) + Glycerol | periplasm | - | BMY38_RS08815 or BMY38_RS17640 | -
Cardiolipin hydrolase (periplasm, n-C16:0) | Cardiolipin (tetrahexadecanoyl, n-C16:0) + H2O → H+ + 1,2-dihexadecanoyl-sn-glycerol 3-phosphate + Phosphatidylglycerol (dihexadecanoyl, n-C16:0) | periplasm | - | - | -
Phospholipase A2 (phosphatidate, n-C16:0) (periplasm) | H2O + 1,2-dihexadecanoyl-sn-glycerol 3-phosphate → 1-hexadecanoyl-sn-glycerol 3-phosphate + H+ + Hexadecanoate (n-C16:0) | periplasm | 3.1.1.4 | - | -
Lysophospholipase L1 (2-acylglycerophosphotidate, n-C16:0) (periplasm) | 1-hexadecanoyl-sn-glycerol 3-phosphate + H2O → Glycerol 3-phosphate + H+ + Hexadecanoate (n-C16:0) | periplasm | 3.1.1.5 | BMY38_RS16365 | -
Cardiolipin synthase (periplasmic, n-C16:1) | 2 Phosphatidylglycerol (dihexadec-9-enoyl, n-C16:1) ⇌ Cardiolipin (tetrahexadec-9-enoyl, n-C16:1) + Glycerol | periplasm | - | BMY38_RS08815 or BMY38_RS17640 | -
Cardiolipin hydrolase (periplasm, n-C16:1) | Cardiolipin (tetrahexadec-9-enoyl, n-C16:1) + H2O → H+ + 1,2-dihexadec-9-enoyl-sn-glycerol 3-phosphate + Phosphatidylglycerol (dihexadec-9-enoyl, n-C16:1) | periplasm | - | - | -
Phospholipase A2 (phosphatidate, n-C16:1) (periplasm) | H2O + 1,2-dihexadec-9-enoyl-sn-glycerol 3-phosphate → 1-hexadec-9-enoyl-sn-glycerol 3-phosphate + H+ + Hexadecenoate (n-C16:1) | periplasm | - | - | -
Lysophospholipase L1 (2-acylglycerophosphotidate, n-C16:1) (periplasm) | 1-hexadec-9-enoyl-sn-glycerol 3-phosphate + H2O → Glycerol 3-phosphate + H+ + Hexadecenoate (n-C16:1) | periplasm | - | BMY38_RS16365 | -
Cardiolipin synthase (periplasmic, n-C18:0) | 2 Phosphatidylglycerol (dioctadecanoyl, n-C18:0) ⇌ Cardiolipin (tetraoctadecanoyl, n-C18:0) + Glycerol | periplasm | - | BMY38_RS08815 or BMY38_RS17640 | -
Cardiolipin hydrolase (periplasm, n-C18:0) | Cardiolipin (tetraoctadecanoyl, n-C18:0) + H2O → H+ + 1,2-dioctadecanoyl-sn-glycerol 3-phosphate + Phosphatidylglycerol (dioctadecanoyl, n-C18:0) | periplasm | - | - | -
Phospholipase A2 (phosphatidate, n-C18:0) (periplasm) | H2O + 1,2-dioctadecanoyl-sn-glycerol 3-phosphate → 1-octadecanoyl-sn-glycerol 3-phosphate + H+ + Octadecanoate (n-C18:0) | periplasm | 3.1.1.4 | - | -
Lysophospholipase L1 (2-acylglycerophosphotidate, n-C18:0) (periplasm) | 1-octadecanoyl-sn-glycerol 3-phosphate + H2O → Glycerol 3-phosphate + H+ + Octadecanoate (n-C18:0) | periplasm | 3.1.1.5 | BMY38_RS16365 | -
Cardiolipin synthase (periplasmic, n-C18:1) | 2 Phosphatidylglycerol (dioctadec-11-enoyl, n-C18:1) ⇌ Cardiolipin (tetraoctadec-11-enoyl, n-C18:1) + Glycerol | periplasm | - | BMY38_RS08815 or BMY38_RS17640 | -
Cardiolipin hydrolase (periplasm, n-C18:1) | Cardiolipin (tetraoctadec-11-enoyl, n-C18:1) + H2O → H+ + 1,2-dioctadec-11-enoyl-sn-glycerol 3-phosphate + Phosphatidylglycerol (dioctadec-11-enoyl, n-C18:1) | periplasm | - | - | -
Phospholipase A2 (phosphatidate, n-C18:1) (periplasm) | H2O + 1,2-dioctadec-11-enoyl-sn-glycerol 3-phosphate → 1-octadec-11-enoyl-sn-glycerol 3-phosphate + H+ + Octadecenoate (n-C18:1) | periplasm | - | - | -
Lysophospholipase L1 (2-acylglycerophosphotidate, n-C18:1) (periplasm) | 1-octadec-11-enoyl-sn-glycerol 3-phosphate + H2O → Glycerol 3-phosphate + H+ + Octadecenoate (n-C18:1) | periplasm | - | BMY38_RS16365 | -
Phosphatidylglycerol phosphate phosphatase (periplasm, n-C14:0) | H2O + Phosphatidylglycerophosphate (ditetradecanoyl, n-C14:0) → Phosphatidylglycerol (ditetradecanoyl, n-C14:0) + Phosphate | periplasm | - | BMY38_RS18375 | -
Phosphatidylglycerol phosphate phosphatase (periplasm, n-C14:1) | H2O + Phosphatidylglycerophosphate (ditetradec-7-enoyl, n-C14:1) → Phosphatidylglycerol (ditetradec-7-enoyl, n-C14:1) + Phosphate | periplasm | - | BMY38_RS18375 | -
Phosphatidylglycerol phosphate phosphatase (periplasm, n-C16:0) | H2O + Phosphatidylglycerophosphate (dihexadecanoyl, n-C16:0) → Phosphatidylglycerol (dihexadecanoyl, n-C16:0) + Phosphate | periplasm | 3.1.3.27 | BMY38_RS18375 | -
Phosphatidylglycerol phosphate phosphatase (periplasm, n-C16:1) | H2O + Phosphatidylglycerophosphate (dihexadec-9-enoyl, n-C16:1) → Phosphatidylglycerol (dihexadec-9-enoyl, n-C16:1) + Phosphate | periplasm | 3.1.3.27 | BMY38_RS18375 | -
Phosphatidylglycerol phosphate phosphatase (periplasm, n-C18:0) | H2O + Phosphatidylglycerophosphate (dioctadecanoyl, n-C18:0) → Phosphatidylglycerol (dioctadecanoyl, n-C18:0) + Phosphate | periplasm | 3.1.3.27 | BMY38_RS18375 | -
Phosphatidylglycerol phosphate phosphatase (periplasm, n-C18:1) | H2O + Phosphatidylglycerophosphate (dioctadec-11-enoyl, n-C18:1) → Phosphatidylglycerol (dioctadec-11-enoyl, n-C18:1) + Phosphate | periplasm | 3.1.3.27 | BMY38_RS18375 | -
Phospholipase A1 (phosphatidylethanolamine, n-C12:0) (periplasm) | H2O + Phosphatidylethanolamine (didodecanoyl, n-C12:0) → 2-Acyl-sn-glycero-3-phosphoethanolamine (n-C12:0) + Dodecanoate (n-C12:0) + H+ | periplasm | - | - | -
Phospholipase A1 (phosphatidylethanolamine, n-C14:0) (periplasm) | H2O + Phosphatidylethanolamine (ditetradecanoyl, n-C14:0) → 2-Acyl-sn-glycero-3-phosphoethanolamine (n-C14:0) + H+ + Tetradecanoate (n-C14:0) | periplasm | - | - | -
Phospholipase A1 (phosphatidylethanolamine, n-C14:1) (periplasm) | H2O + Phosphatidylethanolamine (ditetradec-7-enoyl, n-C14:1) → 2-Acyl-sn-glycero-3-phosphoethanolamine (n-C14:1) + H+ + Tetradecenoate (n-C14:1) | periplasm | - | - | -
Phospholipase A1 (phosphatidylethanolamine, n-C16:1) (periplasm) | H2O + Phosphatidylethanolamine (dihexadec-9enoyl, n-C16:1) → 2-Acyl-sn-glycero-3-phosphoethanolamine (n-C16:1) + H+ + Hexadecenoate (n-C16:1) | periplasm | - | - | -
Phospholipase A1 (phosphatidylethanolamine, n-C18:1) (periplasm) | H2O + Phosphatidylethanolamine (dioctadec-11-enoyl, n-C18:1) → 2-Acyl-sn-glycero-3-phosphoethanolamine (n-C18:1) + H+ + Octadecenoate (n-C18:1) | periplasm | - | - | -
Phospholipase A2 (phosphatidylethanolamine, n-C16:0) (periplasm) | H2O + Phosphatidylethanolamine (dihexadecanoyl, n-C16:0) → 1-Acyl-sn-glycero-3-phosphoethanolamine (n-C16:0) + H+ + Hexadecanoate (n-C16:0) | periplasm | - | - | -
Lysophospholipase L1 (2-acylglycerophosphoethanolamine, n-C16:0) (periplasm) | 1-Acyl-sn-glycero-3-phosphoethanolamine (n-C16:0) + H2O → Sn-Glycero-3-phosphoethanolamine + H+ + Hexadecanoate (n-C16:0) | periplasm | - | BMY38_RS16365 | -
Phospholipase A2 (phosphatidylethanolamine, n-C18:0) (periplasm) | H2O + Phosphatidylethanolamine (dioctadecanoyl, n-C18:0) → 1-Acyl-sn-glycero-3-phosphoethanolamine (n-C18:0) + H+ + Octadecanoate (n-C18:0) | periplasm | - | - | -
Lysophospholipase L1 (2-acylglycerophosphoethanolamine, n-C18:0) (periplasm) | 1-Acyl-sn-glycero-3-phosphoethanolamine (n-C18:0) + H2O → Sn-Glycero-3-phosphoethanolamine + H+ + Octadecanoate (n-C18:0) | periplasm | - | BMY38_RS16365 | -
Sulfite reductase | 5 H+ + 3 NADH + Sulfite → 3 H2O + Hydrogen sulfide + 3 NAD+ | cytosol | - | - | -

Subsystem: Glycerophospholipid metabolism